Pathway: Thiamine metabolism - Spirosoma linguale
KEGG pathway sli00730
Organism: Spirosoma linguale (Prokaryotes > Bacteria > Bacteroidota > Spirosoma)
Projected from a reference pathway through KEGG orthologs, so not all of it need apply to this organism.
Class: Metabolism > Metabolism of cofactors and vitamins

## Thiamine salvage pathway, HMP/HET => TMP (module M00899, complete in this genome)
1) 5-(2-Hydroxyethyl)-4-methylthiazole => 4-Methyl-5-(2-phosphooxyethyl)thiazole. ATP + 5-(2-Hydroxyethyl)-4-methylthiazole <=> ADP + 4-Methyl-5-(2-phosphooxyethyl)thiazole (R04448, EC 2.7.1.50). Catalysed by hydroxyethylthiazole kinase: Slin_3494.
2) New starting compound: 4-Amino-5-hydroxymethyl-2-methylpyrimidine => 4-Amino-2-methyl-5-(phosphooxymethyl)pyrimidine. ATP + 4-Amino-5-hydroxymethyl-2-methylpyrimidine <=> ADP + 4-Amino-2-methyl-5-(phosphooxymethyl)pyrimidine (R03471, EC 2.7.1.49). Catalysed by hydroxymethylpyrimidine/phosphomethylpyrimidine kinase: Slin_3496.
3) 4-Amino-2-methyl-5-(phosphooxymethyl)pyrimidine => 4-Amino-5-hydroxymethyl-2-methylpyrimidine diphosphate. ATP + 4-Amino-2-methyl-5-(phosphooxymethyl)pyrimidine <=> ADP + 4-Amino-5-hydroxymethyl-2-methylpyrimidine diphosphate (R04509, EC 2.7.4.7). Catalysed by hydroxymethylpyrimidine/phosphomethylpyrimidine kinase: Slin_3496.
4) 4-Amino-5-hydroxymethyl-2-methylpyrimidine diphosphate + 4-Methyl-5-(2-phosphooxyethyl)thiazole => Thiamin monophosphate. 4-Amino-5-hydroxymethyl-2-methylpyrimidine diphosphate + 4-Methyl-5-(2-phosphooxyethyl)thiazole <=> Diphosphate + Thiamin monophosphate (R03223, EC 2.5.1.3). Catalysed by thiamine-phosphate pyrophosphorylase: Slin_3495, Slin_6573, Slin_6577.

## Thiamine biosynthesis, prokaryotes, AIR (+ DXP/tyrosine) => TMP/TPP (module M00127, partly present)
1) Sulfur-carrier protein => Adenylyl-[sulfur-carrier protein]. Reaction R07459. No gene is listed for this step.
2) Adenylyl-[sulfur-carrier protein] => Thiocarboxy-[sulfur-carrier protein]. Reaction R07461. No gene is listed for this step.
3) New starting compound: L-Tyrosine => Iminoglycine. L-Tyrosine + S-Adenosyl-L-methionine + Reduced acceptor <=> Iminoglycine + 4-Cresol + 5'-Deoxyadenosine + L-Methionine + Acceptor (R10246, EC 4.1.99.19). Catalysed by 2-iminoacetate synthase: Slin_6575.
4) 1-Deoxy-D-xylulose 5-phosphate + Iminoglycine + Thiocarboxy-[sulfur-carrier protein] => 2-[(2R,5Z)-2-Carboxy-4-methylthiazol-5(2H)-ylidene]ethyl phosphate. 1-Deoxy-D-xylulose 5-phosphate + Iminoglycine + Thiocarboxy-[sulfur-carrier protein] <=> 2-[(2R,5Z)-2-Carboxy-4-methylthiazol-5(2H)-ylidene]ethyl phosphate + Sulfur-carrier protein + 2 H2O (R10247, EC 2.8.1.10). Catalysed by thiazole synthase: Slin_6574.
5) 2-[(2R,5Z)-2-Carboxy-4-methylthiazol-5(2H)-ylidene]ethyl phosphate => 2-(2-Carboxy-4-methylthiazol-5-yl)ethyl phosphate. Reaction R09977. No gene is listed for this step.
6) New starting compound: Aminoimidazole ribotide => 4-Amino-2-methyl-5-(phosphooxymethyl)pyrimidine. Reaction R03472. No gene is listed for this step.
7) 4-Amino-2-methyl-5-(phosphooxymethyl)pyrimidine => 4-Amino-5-hydroxymethyl-2-methylpyrimidine diphosphate. Reaction R04509 (Slin_3496), as in step 3 of module M00899.
8) 4-Amino-5-hydroxymethyl-2-methylpyrimidine diphosphate + 2-(2-Carboxy-4-methylthiazol-5-yl)ethyl phosphate => Thiamin monophosphate. 4-Amino-5-hydroxymethyl-2-methylpyrimidine diphosphate + 2-(2-Carboxy-4-methylthiazol-5-yl)ethyl phosphate <=> Thiamin monophosphate + Diphosphate + CO2 (R10712, EC 2.5.1.3). Catalysed by thiamine-phosphate pyrophosphorylase: Slin_3495, Slin_6573, Slin_6577.
9) Thiamin monophosphate => Thiamin diphosphate. ATP + Thiamin monophosphate <=> ADP + Thiamin diphosphate (R00617, EC 2.7.4.16). Catalysed by thiamine-monophosphate kinase: Slin_5192.

## Further reactions
- Glycine => Iminoglycine. Glycine + Oxygen <=> Iminoglycine + Hydrogen peroxide (R07463, EC 1.4.3.19). Catalysed by glycine oxidase: Slin_3588.
- Thiamin monophosphate => Thiamine. Thiamin monophosphate + H2O <=> Thiamine + Orthophosphate (R02135, EC 3.1.3.100). Catalysed by ribosome biogenesis GTPase / thiamine phosphate phosphatase: Slin_5830.
- Thiamine => Thiamin diphosphate. ATP + Thiamine <=> AMP + Thiamin diphosphate (R00619, EC 2.7.6.2). Catalysed by thiamine pyrophosphokinase: Slin_2799.
- Thiamin diphosphate => Thiamin monophosphate. Thiamin diphosphate + H2O <=> Thiamin monophosphate + Orthophosphate (R00615, EC 3.6.1.-). Catalysed by ribosome biogenesis GTPase / thiamine phosphate phosphatase: Slin_5830.
- Thiamin diphosphate => Thiamin triphosphate. Thiamin diphosphate + ADP <=> Thiamin triphosphate + AMP (R11319, EC 2.7.4.3). Catalysed by adenylate kinase: Slin_5094.
- Thiamine => 4-Amino-5-hydroxymethyl-2-methylpyrimidine + 5-(2-Hydroxyethyl)-4-methylthiazole. Thiamine + H2O <=> 4-Amino-5-hydroxymethyl-2-methylpyrimidine + 5-(2-Hydroxyethyl)-4-methylthiazole + H+ (R02133, EC 3.5.99.2). Catalysed by thiaminase (transcriptional activator TenA): Slin_3497.
- 4-Amino-5-aminomethyl-2-methylpyrimidine => 4-Amino-5-hydroxymethyl-2-methylpyrimidine. 4-Amino-5-aminomethyl-2-methylpyrimidine + H2O <=> 4-Amino-5-hydroxymethyl-2-methylpyrimidine + Ammonia (R09993, EC 3.5.99.2). Catalysed by thiaminase (transcriptional activator TenA): Slin_3497.
- D-Glyceraldehyde 3-phosphate + Pyruvate => 1-Deoxy-D-xylulose 5-phosphate. Pyruvate + D-Glyceraldehyde 3-phosphate <=> 1-Deoxy-D-xylulose 5-phosphate + CO2 (R05636, EC 2.2.1.7). Catalysed by 1-deoxy-D-xylulose-5-phosphate synthase: Slin_5566.
- [Enzyme]-cysteine + L-Cysteine => [Enzyme]-S-sulfanylcysteine. [Enzyme]-cysteine + L-Cysteine <=> [Enzyme]-S-sulfanylcysteine + L-Alanine (R07460, EC 2.8.1.7). Catalysed by cysteine desulfurase: Slin_1497, Slin_4051, Slin_4680.

## Modules complete in this genome
- Thiamine salvage pathway, HMP/HET => TMP (M00899)
